Peptidyl-diphthamide biosynthesis in Leptidea sinapis

Class: Protein modification. Proteins placed by automatic annotation (unreviewed entries).

Member: diphthine--ammonia ligase (EC 6.3.1.14). Genes: LSINAPIS_LOCUS14665 (A0A5E4R561)
  diphthine-[translation elongation factor 2] + NH4(+) + ATP = diphthamide-[translation elongation factor 2] + AMP + diphosphate + H(+) [RHEA:19753]
Member: 2-(3-amino-3-carboxypropyl)histidine synthase (EC 2.5.1.108). Genes: LSINAPIS_LOCUS5008 (A0A5E4Q302)
  L-histidyl-[translation elongation factor 2] + S-adenosyl-L-methionine = 2-[(3S)-amino-3-carboxypropyl]-L-histidyl-[translation elongation factor 2] + S-methyl-5'-thioadenosine + H(+) [RHEA:36783]
Other members. Genes: LSINAPIS_LOCUS4157 (A0A5E4Q229), LSINAPIS_LOCUS12687 (A0A5E4QXR9)
